Nitrate reduction (assimilation) in Sphingobacterium phlebotomi

Class: Nitrogen metabolism. Proteins placed by automatic annotation (unreviewed entries).

Other members. Genes: nirB (FXV77_00510, A0A5D4HAY6)
